Glyoxylate and dicarboxylate metabolism in Gardnerella lacydonensis
Subsystem of 698956.3 (emmamglass/bacterialvaginosis_interactions), a genome-scale metabolic model of Gardnerella lacydonensis. It holds 3 reactions and 4 genes.
The model file names no subsystems; reactions are grouped by the subsystem or pathway that their identifiers have in BiGG, VMH, KEGG or MetaCyc, so a group may be only a fragment of its pathway.
Gene identifiers with a prefix, such as hae:halTADL_3051, appear to be sequence matches in KEGG and can belong to other species.

1. Formyltetrahydrofolate Hydrolase (rxn32194_c), EC 3.5.1.10
   10-Formyltetrahydrofolate + H2O ⇌ Formate + H+ + Tetrahydrofolate  (cytosol)
   Genes: hae:halTADL_3051

2. 1,2-Ethanediol:Nad+ Oxidoreductase (rxn01305_c), EC 1.1.1.77
   1,2-Ethanediol + NAD ⇌ NADH + H+ + Glycolaldehyde  (cytosol)
   Genes: gvh:HMPREF9231_0868

3. Phosphoglycolate Phosphatase, Glyoxysomal (rxn35247_c), EC 3.1.3.18
   2-Phosphoglycolate + H2O → Glycolate + Phosphate  (cytosol)
   Genes: cgy:CGLY_10085 or gvh:HMPREF9231_0751

Genes: hae:halTADL_3051, gvh:HMPREF9231_0868, cgy:CGLY_10085, gvh:HMPREF9231_0751